Thiamine diphosphate biosynthesis in Amphritea japonica ATCC BAA-1530

Class: Cofactor biosynthesis. Proteins placed by automatic annotation (unreviewed entries).

Sub-pathway: thiamine phosphate from 4-amino-2-methyl-5-diphosphomethylpyrimidine and 4-methyl-5-(2-phosphoethyl)-thiazole
Step 1 of 1: thiamine phosphate synthase (EC 2.5.1.3). Genes: thiE (AMJAP_3071, A0A7R6PG57)
  2-[(2R,5Z)-2-carboxy-4-methylthiazol-5(2H)-ylidene]ethyl phosphate + 4-amino-2-methyl-5-(diphosphooxymethyl)pyrimidine + 2 H(+) = thiamine phosphate + CO2 + diphosphate [RHEA:47844]
  2-(2-carboxy-4-methylthiazol-5-yl)ethyl phosphate + 4-amino-2-methyl-5-(diphosphooxymethyl)pyrimidine + 2 H(+) = thiamine phosphate + CO2 + diphosphate [RHEA:47848]
  4-methyl-5-(2-phosphooxyethyl)-thiazole + 4-amino-2-methyl-5-(diphosphooxymethyl)pyrimidine + H(+) = thiamine phosphate + diphosphate [RHEA:22328]

Sub-pathway: thiamine diphosphate from thiamine phosphate
Step 1 of 1: thiamine-phosphate kinase (EC 2.7.4.16). Genes: thiL (AMJAP_0321, A0A7R6PI79)
  thiamine phosphate + ATP = thiamine diphosphate + ADP [RHEA:15913]

Not placed at a step:
Member: tRNA uracil 4-sulfurtransferase (EC 2.8.1.4). Genes: thiI (AMJAP_0532, A0A7R6P9N3)
  [ThiI sulfur-carrier protein]-S-sulfanyl-L-cysteine + a uridine in tRNA + 2 reduced [2Fe-2S]-[ferredoxin] + ATP + H(+) = [ThiI sulfur-carrier protein]-L-cysteine + a 4-thiouridine in tRNA + 2 oxidized [2Fe-2S]-[ferredoxin] + AMP + diphosphate [RHEA:24176]
  [ThiS sulfur-carrier protein]-C-terminal Gly-Gly-AMP + S-sulfanyl-L-cysteinyl-[cysteine desulfurase] + AH2 = [ThiS sulfur-carrier protein]-C-terminal-Gly-aminoethanethioate + L-cysteinyl-[cysteine desulfurase] + A + AMP + 2 H(+) [RHEA:43340]
Member: phosphomethylpyrimidine synthase (EC 4.1.99.17). Genes: thiC (AMJAP_0819, A0A7R6P9N6)
  5-amino-1-(5-phospho-beta-D-ribosyl)imidazole + S-adenosyl-L-methionine = 4-amino-2-methyl-5-(phosphooxymethyl)pyrimidine + CO + 5'-deoxyadenosine + formate + L-methionine + 3 H(+) [RHEA:24840]
Member: thiazole synthase (EC 2.8.1.10). Genes: thiG (AMJAP_0147, A0A7R6PAY0)
  [ThiS sulfur-carrier protein]-C-terminal-Gly-aminoethanethioate + 2-iminoacetate + 1-deoxy-D-xylulose 5-phosphate = [ThiS sulfur-carrier protein]-C-terminal Gly-Gly + 2-[(2R,5Z)-2-carboxy-4-methylthiazol-5(2H)-ylidene]ethyl phosphate + 2 H2O + H(+) [RHEA:26297]
Other members. Genes: thiD (AMJAP_0818, A0A7R6P8L0), thiO (AMJAP_3137, A0A7R6SUJ4)
